# Phagosome - Apis cerana (Asiatic honeybee)
KEGG pathway acer04145
Organism: Apis cerana (Asiatic honeybee) (Eukaryotes > Animals > Insects > Hymenoptera)
Derived from the reference map by orthology, which does not show that the pathway is active here.
Class: Cellular Processes > Transport and catabolism

## Interactions and regulation (reference wiring, genes placed by orthology)
- Key: -> activation, -| inhibition, => induced expression, =| repressed expression, --- binding, -+- dissociation, ..> indirect effect, -/- lost interaction, ... state change.
- the complex of Dhc64C group (Dhc64C, btv, sw, Dlic) + Rab7 --- the complex of 107994074 [TUBA] group (107994074 [TUBA], 108002746 [TUBA], 108003610 [TUBA], 108002505 [TUBA], 107998372 [TUBA], 108001109 [TUBA], 108001195 [TUBA]) + 107993922 [TUBB] group (107993922 [TUBB], 107993924 [TUBB], 107993923 [TUBB], 107993926 [TUBB], 107999879 [TUBB])
- 107994074 [TUBA] group --- 107993922 [TUBB] group

## Genes
- Syx7 (107999232): syntaxin-7 [K08488]
- 107999330: actin-5C [K05692]
- Syx18 (107995884): syntaxin-18 [K08492]
- Sec22 (107997029): vesicle-trafficking protein SEC22b-B [K08517]
- Pi3K59F (108001460): phosphatidylinositol 3-kinase catalytic subunit type 3 isoform X1 [K00914; EC 2.7.1.137]
- Hrs (107998677): hepatocyte growth factor-regulated tyrosine kinase substrate [K12182]
- 108000577: V-type proton ATPase catalytic subunit A [K02145; EC 7.1.2.2]
- Vha55 (107992702): V-type proton ATPase subunit B [K02147]
- Vha44 (107997632): V-type proton ATPase subunit C isoform X2 [K02148]
- Vha36-1 (108000533): V-type proton ATPase subunit D 1 [K02149]
- Vha26 (108001305): V-type proton ATPase subunit E [K02150]
- Vha13 (108000809): V-type proton ATPase subunit G [K02152]
- 108000752: V-type proton ATPase subunit e 2 [K02153]
- Vha100-1 (107995660): V-type proton ATPase 116 kDa subunit a [K02154]
- Vha100-2 (107999286): V-type proton ATPase 116 kDa subunit a isoform X1 [K02154]
- VhaAC39-1 (108000713): V-type proton ATPase subunit d [K02146]
- VhaSFD (107999167): V-type proton ATPase subunit H isoform X1 [K02144]
- Vha16 (107994136): V-type proton ATPase 16 kDa proteolipid subunit [K02155]
- 108003557: V-type proton ATPase 21 kDa proteolipid subunit [K03661]
- 107996261: uncharacterized protein LOC107996261 [K03662]
- Rab7 (108002524): ras-related protein Rab-7a [K07897; EC 3.6.5.2]
- Dhc64C (108003536): dynein heavy chain, cytoplasmic isoform X1 [K10413]
- btv (107993526): cytoplasmic dynein 2 heavy chain 1 [K10414]
- sw (107999763): cytoplasmic dynein 1 intermediate chain [K10415]
- Dlic (108000484): cytoplasmic dynein 1 light intermediate chain 2 isoform X1 [K10416]
- 107994074: tubulin alpha-1 chain-like [K07374]
- 108002746: tubulin alpha-1 chain-like [K07374]
- 108003610: tubulin alpha-1C chain-like isoform X1 [K07374]
- 108002505: tubulin alpha chain-like [K07374]
- 107998372: tubulin alpha-1 chain [K07374]
- 108001109: tubulin alpha-1 chain-like [K07374]
- 108001195: tubulin alpha chain-like [K07374]
- 107993922: tubulin beta chain-like isoform X1 [K07375]
- 107993924: tubulin beta-1 chain [K07375]
- 107993923: tubulin beta chain-like [K07375]
- 107993926: tubulin beta chain [K07375]
- 107999879: tubulin beta chain-like [K07375]
- fab1 (107999026): putative 1-phosphatidylinositol 3-phosphate 5-kinase isoform X1 [K00921; EC 2.7.1.150]
- 108004181: putative mannose 6-phosphate receptor-like protein C530.09c isoform X1 [K10089]
- Nos (107998213): nitric oxide synthase, salivary gland [K13240; EC 1.14.13.39]
- CtsL1 (108000406): cathepsin L1 [K01365; EC 3.4.22.15]
- Sec61alpha (107996464): protein transport protein Sec61 subunit alpha [K10956]
- Sec61beta (107998143): protein transport protein Sec61 subunit beta [K09481]
- 108000588: protein transport protein Sec61 subunit gamma [K07342]
- Calr (108003097): calreticulin [K08057]
- 107997097: calnexin isoform X1 [K08054]
- mys (107997768): integrin beta-PS [K05719]
- 108004337: integrin beta-PS-like [K05719]
- Tsp (107999172): cartilage oligomeric matrix protein isoform X1 [K04659]
- 107998966: scavenger receptor class B member 1-like [K13885]
- dsb (107999764): scavenger receptor class B member 1 [K13885]
- 107994640: ras-related C3 botulinum toxin substrate 1 [K04392]
- Rac1 (107995080): ras-related protein Rac1 [K04392]
- 107999108: ras-like GTP-binding protein RhoL [K04392]
